Protein biosynthesis > translation elongation > eEF2 mRNA-translocation factor activity > regulatory eEF2 diphthamide-modification
Coffea canephora, MapMan bin assignment (PLAZA 5.0)

Identifier: 17.5.2.2
Parent bin: Protein biosynthesis > translation elongation > eEF2 mRNA-translocation factor activity
Child terms with annotated genes: Protein biosynthesis > translation elongation > eEF2 mRNA-translocation factor activity > regulatory eEF2 diphthamide-modification > diphthamide biosynthesis protein (DPH1) (1); Protein biosynthesis > translation elongation > eEF2 mRNA-translocation factor activity > regulatory eEF2 diphthamide-modification > diphthamide biosynthesis protein (DPH2) (5); Protein biosynthesis > translation elongation > eEF2 mRNA-translocation factor activity > regulatory eEF2 diphthamide-modification > diphthamide biosynthesis chaperone (DPH3) (2); Protein biosynthesis > translation elongation > eEF2 mRNA-translocation factor activity > regulatory eEF2 diphthamide-modification > diphthamide biosynthesis co-chaperone (DPH4) (1); Protein biosynthesis > translation elongation > eEF2 mRNA-translocation factor activity > regulatory eEF2 diphthamide-modification > diphthine methyl ester synthase (DPH5) (1); Protein biosynthesis > translation elongation > eEF2 mRNA-translocation factor activity > regulatory eEF2 diphthamide-modification > diphthamide synthetase (DPH6) (1); Protein biosynthesis > translation elongation > eEF2 mRNA-translocation factor activity > regulatory eEF2 diphthamide-modification > diphthine amidation accessory protein (DPH7) (1)

Protein biosynthesis > translation elongation > eEF2 mRNA-translocation factor activity > regulatory eEF2 diphthamide-modification > diphthamide biosynthesis protein (DPH1) (1):
- Cc08_g03820

Protein biosynthesis > translation elongation > eEF2 mRNA-translocation factor activity > regulatory eEF2 diphthamide-modification > diphthamide biosynthesis protein (DPH2) (5):
Cc00_g21820, Cc00_g24800, Cc00_g28400, Cc03_g13760, Cc07_g18700

Protein biosynthesis > translation elongation > eEF2 mRNA-translocation factor activity > regulatory eEF2 diphthamide-modification > diphthamide biosynthesis chaperone (DPH3) (2):
Cc02_g18280, Cc06_g06740

Protein biosynthesis > translation elongation > eEF2 mRNA-translocation factor activity > regulatory eEF2 diphthamide-modification > diphthamide biosynthesis co-chaperone (DPH4) (1):
Cc10_g04330

Protein biosynthesis > translation elongation > eEF2 mRNA-translocation factor activity > regulatory eEF2 diphthamide-modification > diphthine methyl ester synthase (DPH5) (1):
Cc10_g01800

Protein biosynthesis > translation elongation > eEF2 mRNA-translocation factor activity > regulatory eEF2 diphthamide-modification > diphthamide synthetase (DPH6) (1):
- Cc02_g08770

Protein biosynthesis > translation elongation > eEF2 mRNA-translocation factor activity > regulatory eEF2 diphthamide-modification > diphthine amidation accessory protein (DPH7) (1):
Cc04_g12210
